L-homocysteine biosynthesis in Botrytis tulipae

Class: Amino-acid biosynthesis. Proteins placed by automatic annotation (unreviewed entries).

Sub-pathway: L-homocysteine from S-adenosyl-L-homocysteine
Step 1 of 1: adenosylhomocysteinase (EC 3.13.2.1). Genes: BTUL_0157g00070 (A0A4Z1EDV0)
  S-adenosyl-L-homocysteine + H2O = L-homocysteine + adenosine [RHEA:21708]
